EMBL GEMs Chryseobacterium palustre DSM 21579: Tyrosine, Tryptophan, and Phenylalanine Metabolism
Organism: Chryseobacterium palustre DSM 21579
22 reactions and 18 genes.
The model file names no subsystems; reactions are grouped by the subsystem or pathway that their identifiers have in BiGG, VMH, KEGG or MetaCyc, so a group may be only a fragment of its pathway.

reaction | equation | compartment | EC | gene rule | PMID
3-deoxy-D-arabino-heptulosonate 7-phosphate synthetase | D-Erythrose 4-phosphate + H2O + Phosphoenolpyruvate => 2-Dehydro-3-deoxy-D-arabino-heptonate 7-phosphate + Phosphate | cytosol | 2.5.1.54 | WP_027377303.1 | -
3-dehydroquinate synthase | 2-Dehydro-3-deoxy-D-arabino-heptonate 7-phosphate => 3-Dehydroquinate + Phosphate | cytosol | 4.2.3.4 | WP_027377434.1 or WP_027377664.1 | -
3-dehydroquinate dehydratase, irreversible | 3-Dehydroquinate => 3-Dehydroshikimate + H2O | cytosol | 4.2.1.10 | WP_027376556.1 | -
Shikimate dehydrogenase | 3-Dehydroshikimate + H+ + NADPH <=> NADP+ + Shikimate | cytosol | 1.1.1.282 | WP_027376471.1 | -
Shikimate kinase | ATP + Shikimate => ADP + H+ + Shikimate 5-phosphate | cytosol | 2.7.1.71 | WP_027377664.1 | -
3-phosphoshikimate 1-carboxyvinyltransferase | Phosphoenolpyruvate + Shikimate 5-phosphate <=> 5-O-(1-Carboxyvinyl)-3-phosphoshikimate + Phosphate | cytosol | 2.5.1.19 | WP_027376585.1 | -
Chorismate synthase | 5-O-(1-Carboxyvinyl)-3-phosphoshikimate => Chorismate + Phosphate | cytosol | 4.2.3.5 | WP_027377342.1 | -
Anthranilate synthase | Chorismate + L-Glutamine => Anthranilate + L-Glutamate + H+ + Pyruvate | cytosol | 4.1.3.27 | WP_027376323.1 or WP_027376324.1 or WP_027376938.1 or (WP_027376323.1 and WP_027376324.1) | -
Anthranilate phosphoribosyltransferase | Anthranilate + 5-Phospho-alpha-D-ribose 1-diphosphate => Diphosphate + N-(5-Phospho-D-ribosyl)anthranilate | cytosol | 2.4.2.18 | WP_027376322.1 or WP_027376323.1 or WP_027376324.1 | -
Phosphoribosylanthranilate isomerase (irreversible) | N-(5-Phospho-D-ribosyl)anthranilate => 1-(2-Carboxyphenylamino)-1-deoxy-D-ribulose 5-phosphate | cytosol | 5.3.1.24 | WP_034690626.1 | -
Indole-3-glycerol-phosphate synthase | 1-(2-Carboxyphenylamino)-1-deoxy-D-ribulose 5-phosphate + H+ => C'-(3-Indolyl)-glycerol 3-phosphate + CO2 + H2O | cytosol | 4.1.1.48 | WP_027376321.1 or WP_034690626.1 | -
Tryptophan synthase (indoleglycerol phosphate) | C'-(3-Indolyl)-glycerol 3-phosphate + L-Serine => Glyceraldehyde 3-phosphate + H2O + L-Tryptophan | cytosol | 4.2.1.20 | WP_051190384.1 or (WP_027376319.1 and WP_051190384.1) | -
Tryptophanase (L-tryptophan) | H2O + L-Tryptophan <=> Indole + Ammonium + Pyruvate | cytosol | 4.1.99.1 | WP_027376943.1 | -
Tryptophan synthase (indole) | Indole + L-Serine => H2O + L-Tryptophan | cytosol | 4.2.1.20 | WP_027376319.1 | -
Tryptophan synthase (indoleglycerol phosphate) | C'-(3-Indolyl)-glycerol 3-phosphate => Glyceraldehyde 3-phosphate + Indole | cytosol | 4.2.1.20 | WP_051190384.1 | -
Phenylalanine transaminase | 2-Oxoglutarate + L-Phenylalanine <=> L-Glutamate + Phenylpyruvate | cytosol | 2.6.1.9 | WP_027377288.1 | -
Tyrosine transaminase | 2-Oxoglutarate + L-Tyrosine <=> 3-(4-Hydroxyphenyl)pyruvate + L-Glutamate | cytosol | 2.6.1.1, 2.6.1.5, 2.6.1.57 | WP_027377288.1 | -
Indolepyruvate ferredoxin oxidoreductase (phenylpyvurate) | CoA + Phenylpyruvate + Ferredoxin (oxidized form 4:2) <=> CO2 + H+ + Phenylacetyl-CoA + Ferredoxin (reduced form 4:2) | cytosol | - | - | -
Indolepyruvate ferredoxin oxidoreductase | CoA + Indolepyruvate + Ferredoxin (oxidized form 4:2) <=> CO2 + H+ + Ferredoxin (reduced form 4:2) + S-2-(indol-3-yl)acetyl-CoA | cytosol | - | - | -
Chorismate mutase | Chorismate => Prephenate | cytosol | 5.4.99.5 | WP_027377303.1 | -
Prephenate dehydrogenase | NAD+ + Prephenate => 3-(4-Hydroxyphenyl)pyruvate + CO2 + NADH | cytosol | 1.3.1.12 | WP_027376299.1 | -
Indole 3 pyruvate decarboxylase | H+ + Indolepyruvate <=> CO2 + Indole 3 acetaldehyde | cytosol | 4.1.1.74 | - | -

Genes: WP_027376322.1, WP_027376323.1, WP_027376324.1, WP_027376938.1, WP_027377303.1, WP_027377342.1, WP_027377434.1, WP_027377664.1, WP_027376556.1, WP_027376321.1, WP_034690626.1, WP_027377288.1, WP_027376299.1, WP_027376585.1, WP_027376471.1, WP_027376943.1, WP_051190384.1, WP_027376319.1